# Chlorocyclohexane and chlorobenzene degradation - Achromobacter aegrifaciens
KEGG pathway aaeg00361
Organism: Achromobacter aegrifaciens (Prokaryotes > Bacteria > Betaproteobacteria > Achromobacter)
Genes are placed on KEGG's reference pathway by orthology. The organism may not use every step.
Class: Metabolism > Xenobiotics biodegradation and metabolism

## Reactions
* Chloranil => Tetrachlorohydroquinone. Tetrachlorohydroquinone + NAD+ <=> Chloranil + NADH + H+ (R11585, EC 1.1.1.404). Catalysed by tetrachlorobenzoquinone reductase: RA224_28125.
* 2-Chloromaleylacetate => 2-Maleylacetate. 2-Chloromaleylacetate + NADH <=> 2-Maleylacetate + NAD+ + Cl- (R05355, EC 1.3.1.32). Catalysed by maleylacetate reductase: RA224_12600.
* Benzene-1,2,4-triol => 2-Maleylacetate. Benzene-1,2,4-triol + Oxygen <=> 2-Maleylacetate (R03891, EC 1.13.11.37). Catalysed by hydroxyquinol 1,2-dioxygenase: RA224_12060.
* 2,5-Dichloro-carboxymethylenebut-2-en-4-olide => 2,5-Dichloro-4-oxohex-2-enedioate. 2,5-Dichloro-carboxymethylenebut-2-en-4-olide + H2O <=> 2,5-Dichloro-4-oxohex-2-enedioate (R06835, EC 3.1.1.45). Catalysed by carboxymethylenebutenolidase: RA224_02645, RA224_06770, RA224_23785.
* 2,5-Dichloro-4-oxohex-2-enedioate => 2-Chloro-3-oxoadipate. 2,5-Dichloro-4-oxohex-2-enedioate + 2 NADH + 2 H+ <=> 2-Chloro-3-oxoadipate + Hydrochloric acid + 2 NAD+ (R06848, EC 1.3.1.32). Catalysed by maleylacetate reductase: RA224_12600.
* Chloroacetic acid => Glycolate. Chloroacetic acid + H2O <=> Glycolate + Hydrochloric acid (R05287, EC 3.8.1.3). Catalysed by haloacetate dehalogenase: RA224_31000.
* cis-2-Chloro-4-carboxymethylenebut-2-en-1,4-olide => 2-Chloromaleylacetate. cis-2-Chloro-4-carboxymethylenebut-2-en-1,4-olide + H2O <=> 2-Chloromaleylacetate (R05511, EC 3.1.1.45). Catalysed by carboxymethylenebutenolidase: RA224_02645, RA224_06770, RA224_23785.
* trans-4-Carboxymethylenebut-2-en-4-olide => 2-Maleylacetate. trans-4-Carboxymethylenebut-2-en-4-olide + H2O <=> 2-Maleylacetate (R06838, EC 3.1.1.45). Catalysed by carboxymethylenebutenolidase: RA224_02645, RA224_06770, RA224_23785.
* 2,4-Dichlorophenoxyacetate => 2,4-Dichlorophenol. 2,4-Dichlorophenoxyacetate + 2-Oxoglutarate + Oxygen <=> 2,4-Dichlorophenol + Glyoxylate + Succinate + CO2 (R05419, EC 1.14.11.-). Catalysed by 2,4-dichlorophenoxyacetate dioxygenase: RA224_10400.
* 4-Chlorophenoxyacetate => 4-Chlorophenol. 4-Chlorophenoxyacetate + 2-Oxoglutarate + Oxygen <=> 4-Chlorophenol + Glyoxylate + Succinate + CO2 (R05493, EC 1.14.11.-). Catalysed by 2,4-dichlorophenoxyacetate dioxygenase: RA224_10400.
* 4-Chlorocatechol => 3-Chloro-cis,cis-muconate. 4-Chlorocatechol + Oxygen <=> 3-Chloro-cis,cis-muconate (R04258, EC 1.13.11.1). Catalysed by catechol 1,2-dioxygenase: RA224_23830.
* cis-4-Carboxymethylenebut-2-en-4-olide => 2-Maleylacetate. cis-4-Carboxymethylenebut-2-en-4-olide + H2O <=> 2-Maleylacetate (R03893, EC 3.1.1.45). Catalysed by carboxymethylenebutenolidase: RA224_02645, RA224_06770, RA224_23785.
* 3-Chloro-cis,cis-muconate => Protoanemonin. 3-Chloro-cis,cis-muconate <=> Protoanemonin + Hydrochloric acid + CO2 (R05390, EC 5.5.1.1). Catalysed by muconate cycloisomerase: RA224_23835.
* Protoanemonin => cis-Acetylacrylate. Protoanemonin + H2O <=> cis-Acetylacrylate (R05510, EC 3.1.1.45). Catalysed by carboxymethylenebutenolidase: RA224_02645, RA224_06770, RA224_23785.
* Tetrachlorocatechol => Tetrachloro-cis,cis-muconate. Tetrachlorocatechol + Oxygen <=> Tetrachloro-cis,cis-muconate (R09134, EC 1.13.11.1). Catalysed by catechol 1,2-dioxygenase: RA224_23830.
* 2,3,5-Trichlorodienelactone => 2,3,5-Trichloromaleylacetate. 2,3,5-Trichlorodienelactone + H2O <=> 2,3,5-Trichloromaleylacetate (R09136, EC 3.1.1.45). Catalysed by carboxymethylenebutenolidase: RA224_02645, RA224_06770, RA224_23785.
* 2,3,5-Trichloromaleylacetate => 2,4-Dichloro-3-oxoadipate. 2,3,5-Trichloromaleylacetate + 2 NADH + 2 H+ <=> 2,4-Dichloro-3-oxoadipate + 2 NAD+ + Hydrochloric acid (R09137, EC 1.3.1.32). Catalysed by maleylacetate reductase: RA224_12600.
* 2,3,5-Trichloromaleylacetate => 2,4-Dichloro-3-oxoadipate. 2,3,5-Trichloromaleylacetate + 2 NADPH + 2 H+ <=> 2,4-Dichloro-3-oxoadipate + 2 NADP+ + Hydrochloric acid (R09138, EC 1.3.1.32). Catalysed by maleylacetate reductase: RA224_12600.

## Other genes on the map
* RA224_28070: HAD-IA family hydrolase
